MapMan bin: RNA processing > RNA 3'-end processing > mRNA polyadenylation > Cleavage Stimulatory Factor (CstF) complex > component CstF77/Rna14
Species: Miscanthus sinensis
Database: MapMan bin assignment (PLAZA 5.0)
Identifier: 16.3.1.3.1
Parent bin: RNA processing > RNA 3'-end processing > mRNA polyadenylation > Cleavage Stimulatory Factor (CstF) complex

Genes assigned to this bin (1):
- Misin16G263900
